Organism: Homo sapiens

Components:
- GIP (Gastric inhibitory polypeptide, UniProt P09681)
- CRELD2 (Protein disulfide isomerase CRELD2, UniProt Q6UXH1)
- TMEM130 (Transmembrane protein 130, UniProt Q8N3G9)

hu.MAP: huMAP3_12706.1
Evidence: machine learning method evidence used in automatic assertion (ECO:0008004)

Complex: Predicted complex CRELD2-GIP-TMEM130
Complex Portal accession: CPX-19950